Pathway: Aminoacyl-tRNA biosynthesis - Onychostoma macrolepis
KEGG pathway omc00970
Organism: Onychostoma macrolepis (Eukaryotes > Animals > Fishes > Cypriniformes)
Projected from a reference pathway through KEGG orthologs, so not all of it need apply to this organism.
Class: Genetic Information Processing > Translation

Reactions
* L-Tyrosine => L-Tyrosyl-tRNA(Tyr). ATP + L-Tyrosine + tRNA(Tyr) <=> AMP + Diphosphate + L-Tyrosyl-tRNA(Tyr) (R02918, EC 6.1.1.1). Catalysed by tyrosyl-tRNA synthetase: yars1 (131525548), yars2 (131534449).
* L-Alanine => L-Alanyl-tRNA. ATP + L-Alanine + tRNA(Ala) <=> AMP + Diphosphate + L-Alanyl-tRNA (R03038, EC 6.1.1.7). Catalysed by alanyl-tRNA synthetase: aars1 (131524806), aars2 (131531018).
* L-Arginine => L-Arginyl-tRNA(Arg). ATP + L-Arginine + tRNA(Arg) <=> AMP + Diphosphate + L-Arginyl-tRNA(Arg) (R03646, EC 6.1.1.19). Catalysed by arginyl-tRNA synthetase: rars2 (131526894), rars1 (131528323).
* L-Asparagine => L-Asparaginyl-tRNA(Asn). ATP + L-Asparagine + tRNA(Asn) <=> AMP + Diphosphate + L-Asparaginyl-tRNA(Asn) (R03648, EC 6.1.1.22). Catalysed by asparaginyl-tRNA synthetase: 131523141, nars1 (131529372), nars2 (131554347).
* L-Asparaginyl-tRNA(Asn) => L-Aspartyl-tRNA(Asn). L-Asparaginyl-tRNA(Asn) + L-Glutamate + Orthophosphate + ADP <=> L-Aspartyl-tRNA(Asn) + L-Glutamine + ATP + H2O (R04212, EC 6.3.5.6). Catalysed by aspartyl-tRNA(Asn)/glutamyl-tRNA(Gln) amidotransferase subunit A: qrsl1 (131522858); aspartyl-tRNA(Asn)/glutamyl-tRNA(Gln) amidotransferase subunit B: gatb (131545982); aspartyl-tRNA(Asn)/glutamyl-tRNA(Gln) amidotransferase subunit C: gatc (131541056).
* L-Cysteine => L-Cysteinyl-tRNA(Cys). ATP + L-Cysteine + tRNA(Cys) <=> AMP + Diphosphate + L-Cysteinyl-tRNA(Cys) (R03650, EC 6.1.1.16). Catalysed by cysteinyl-tRNA synthetase: cars2 (131541847), cars1 (131543522).
* L-Glutamine => Glutaminyl-tRNA. ATP + L-Glutamine + tRNA(Gln) <=> AMP + Diphosphate + Glutaminyl-tRNA (R03652, EC 6.1.1.18). Catalysed by glutaminyl-tRNA synthetase: qars1 (131545677).
* Glutaminyl-tRNA => L-Glutamyl-tRNA(Gln). Glutaminyl-tRNA + L-Glutamate + Orthophosphate + ADP <=> L-Glutamyl-tRNA(Gln) + L-Glutamine + ATP + H2O (R03905, EC 6.3.5.7). Catalysed by aspartyl-tRNA(Asn)/glutamyl-tRNA(Gln) amidotransferase subunit A: qrsl1; aspartyl-tRNA(Asn)/glutamyl-tRNA(Gln) amidotransferase subunit B: gatb; aspartyl-tRNA(Asn)/glutamyl-tRNA(Gln) amidotransferase subunit C: gatc.
* Glycine => Glycyl-tRNA(Gly). ATP + Glycine + tRNA(Gly) <=> AMP + Diphosphate + Glycyl-tRNA(Gly) (R03654, EC 6.1.1.14). Catalysed by glycyl-tRNA synthetase: gars1 (131532911).
* L-Histidine => L-Histidyl-tRNA(His). ATP + L-Histidine + tRNA(His) <=> AMP + Diphosphate + L-Histidyl-tRNA(His) (R03655, EC 6.1.1.21). Catalysed by histidyl-tRNA synthetase: hars (131553860).
* L-Isoleucine => L-Isoleucyl-tRNA(Ile). ATP + L-Isoleucine + tRNA(Ile) <=> AMP + Diphosphate + L-Isoleucyl-tRNA(Ile) (R03656, EC 6.1.1.5). Catalysed by isoleucyl-tRNA synthetase: iars2 (131522983), iars1 (131549009).
* L-Leucine => L-Leucyl-tRNA. ATP + L-Leucine + tRNA(Leu) <=> AMP + Diphosphate + L-Leucyl-tRNA (R03657, EC 6.1.1.4). Catalysed by leucyl-tRNA synthetase: lars2 (131521531), lars1b (131529013).
* L-Lysine => L-Lysyl-tRNA. ATP + L-Lysine + tRNA(Lys) <=> AMP + Diphosphate + L-Lysyl-tRNA (R03658, EC 6.1.1.6). Catalysed by lysyl-tRNA synthetase, class II: kars1 (131544516).
* L-Methionine => L-Methionyl-tRNA. ATP + L-Methionine + tRNA(Met) <=> AMP + Diphosphate + L-Methionyl-tRNA (R03659, EC 6.1.1.10). Catalysed by methionyl-tRNA synthetase: mars1 (131542234), mars2 (131553255).
* L-Methionyl-tRNA + 10-Formyltetrahydrofolate <=> Tetrahydrofolate + N-Formylmethionyl-tRNA (R03940, EC 2.1.2.9). Catalysed by methionyl-tRNA formyltransferase: mtfmt (131544131).
* L-Phenylalanine => L-Phenylalanyl-tRNA(Phe). ATP + L-Phenylalanine + tRNA(Phe) <=> AMP + Diphosphate + L-Phenylalanyl-tRNA(Phe) (R03660, EC 6.1.1.20). Catalysed by phenylalanyl-tRNA synthetase alpha chain: fars2 (131533579), farsa (131536017); phenylalanyl-tRNA synthetase beta chain: farsb (131520356).
* L-Proline => L-Prolyl-tRNA(Pro). ATP + L-Proline + tRNA(Pro) <=> AMP + Diphosphate + L-Prolyl-tRNA(Pro) (R03661, EC 6.1.1.15). Catalysed by prolyl-tRNA synthetase: pars2 (131542456); bifunctional glutamyl/prolyl-tRNA synthetase: eprs1 (131523356).
* L-Serine => L-Seryl-tRNA(Ser). ATP + L-Serine + tRNA(Ser) <=> AMP + Diphosphate + L-Seryl-tRNA(Ser) (R03662, EC 6.1.1.11). Catalysed by seryl-tRNA synthetase: sars2 (131521020), sars1 (131532563).
* L-Threonine => L-Threonyl-tRNA(Thr). ATP + L-Threonine + tRNA(Thr) <=> AMP + Diphosphate + L-Threonyl-tRNA(Thr) (R03663, EC 6.1.1.3). Catalysed by threonyl-tRNA synthetase: tars2 (131521252), tars3 (131523922), tars1 (131541451).
* L-Tryptophan => L-Tryptophanyl-tRNA(Trp). ATP + L-Tryptophan + tRNA(Trp) <=> AMP + Diphosphate + L-Tryptophanyl-tRNA(Trp) (R03664, EC 6.1.1.2). Catalysed by tryptophanyl-tRNA synthetase: wars1 (131523638), wars2 (131546490).
* L-Valine => L-Valyl-tRNA(Val). ATP + L-Valine + tRNA(Val) <=> AMP + Diphosphate + L-Valyl-tRNA(Val) (R03665, EC 6.1.1.9). Catalysed by valyl-tRNA synthetase: vars1 (131521912), vars2 (131525627).
* L-Aspartate => L-Aspartyl-tRNA(Asp). tRNA(Asp) + L-Aspartate + ATP <=> L-Aspartyl-tRNA(Asp) + Diphosphate + AMP (R05577, EC 6.1.1.12). Catalysed by aspartyl-tRNA synthetase: dars2 (131520972); aspartyl-tRNA synthetase: dars1 (131547104).
* L-Glutamate => L-Glutamyl-tRNA(Glu). tRNA(Glu) + L-Glutamate + ATP <=> L-Glutamyl-tRNA(Glu) + Diphosphate + AMP (R05578, EC 6.1.1.17). Catalysed by glutamyl-tRNA synthetase: ears2 (131529527); bifunctional glutamyl/prolyl-tRNA synthetase: eprs1.
* L-Serine => L-Seryl-tRNA(Sec). ATP + L-Serine + tRNA(Sec) <=> AMP + Diphosphate + L-Seryl-tRNA(Sec) (R08218, EC 6.1.1.11). Catalysed by seryl-tRNA synthetase: sars2, sars1.
* L-Seryl-tRNA(Sec) => O-Phosphoseryl-tRNA(Sec). L-Seryl-tRNA(Sec) + ATP <=> O-Phosphoseryl-tRNA(Sec) + ADP (R08223, EC 2.7.1.164). Catalysed by O-phosphoseryl-tRNA(Sec) kinase: pstk (131550703).
* O-Phosphoseryl-tRNA(Sec) => L-Selenocysteinyl-tRNA(Sec). O-Phosphoseryl-tRNA(Sec) + Selenophosphoric acid + H2O <=> L-Selenocysteinyl-tRNA(Sec) + 2 Orthophosphate (R08224, EC 2.9.1.2). Catalysed by O-phospho-L-seryl-tRNASec:L-selenocysteinyl-tRNA synthase: sepsecs (131544928).
